A KEGG organism pathway
Organism: Gloeobacter morelensis (Prokaryotes > Bacteria > Cyanobacteriota > Gloeobacter)
Genes are placed on KEGG's reference pathway by orthology. The organism may not use every step.

## Reactions
  1-Hydroxymethylnaphthalene => 1-Naphthaldehyde. 1-Hydroxymethylnaphthalene + NAD+ <=> 1-Naphthaldehyde + NADH + H+ (R06917, EC 1.1.1.1). Catalysed by S-(hydroxymethyl)glutathione dehydrogenase / alcohol dehydrogenase: ISF26_11805.
  (2-Naphthyl)methanol => 2-Naphthaldehyde. (2-Naphthyl)methanol + NAD+ <=> 2-Naphthaldehyde + NADH + H+ (R06927, EC 1.1.1.1). Catalysed by S-(hydroxymethyl)glutathione dehydrogenase / alcohol dehydrogenase: ISF26_11805.

The pathway described above: Naphthalene degradation - Gloeobacter morelensis
KEGG pathway gml00626
Class: Metabolism > Xenobiotics biodegradation and metabolism
